MapMan bin: Nutrient uptake > nitrogen assimilation > nitrate uptake system > transcriptional repressor (NIGT)
Species: Eucalyptus grandis
Database: MapMan bin assignment (PLAZA 5.0)
Identifier: 25.1.2.3
Parent bin: Nutrient uptake > nitrogen assimilation > nitrate uptake system

Genes assigned to this bin (2):
- LOC104433298 (transcription factor HHO3)
- LOC104453813 (transcription factor HHO2)
